Organism: Amborella trichopoda
Source: MapMan bin assignment (PLAZA 5.0)

Genes assigned to this bin (1):
- ATR0787G147

MapMan bin: Amino acid metabolism > biosynthesis > glutamate family > glutamate-derived amino acids > arginine > carbamoyl phosphate synthetase heterodimer > small subunit
Identifier: 4.1.1.1.2.1.2
Parent bin: Amino acid metabolism > biosynthesis > glutamate family > glutamate-derived amino acids > arginine > carbamoyl phosphate synthetase heterodimer
